Organism: Leucosporidium creatinivorum. Proteins placed by automatic annotation (unreviewed entries).

Other members. Genes: BCR35DRAFT_331464 (A0A1Y2FEM4), BCR35DRAFT_301748 (A0A1Y2FW19)

Pathway: protein neddylation (protein modification) in Leucosporidium creatinivorum.
